Organism: Mus musculus (translated from human by orthology)

Regulation collected from pathway and interaction resources:
- Tgfb1 (Transforming growth factor beta-1 proprotein) activates [this gene product] [HPRD, SPIKE, Wang; PMID 15034927, 16189514]
- Ctsk (Cathepsin K) activates [this gene product] [HPRD, Wang; PMID 8647860]
- Ilk (Scaffold protein ILK) inhibits [this gene product] [Lit-BM-17, Wang; PMID 16115889]
- Signalling regulators without a cited paper, each activates [this gene product]: Erbb3, Jun, Satb1 [Wang]
- Ar (Androgen receptor) regulates transcription of [this gene product] [HTRIdb; PMID 20610535]
- Esr1 (Estrogen receptor) induces transcription of [this gene product] [DoRothEA-A, HTRI, HTRIdb, PAZAR, DoRothEA confidence A; PMID 20034404]
- Ets2 (Protein C-ets-2) induces transcription of [this gene product] [SIGNOR; PMID 11175361]
- Satb1 induces transcription of [this gene product] [ExTRI, GEREDB, SIGNOR, TRRUST, DoRothEA confidence D; PMID 17343824]
- Sox5 represses transcription of [this gene product] [ExTRI, NTNU.Curated; PMID 18085523]
- Vhl (von Hippel-Lindau disease tumor suppressor) induces transcription of [this gene product] [SIGNOR, TRRUST; PMID 15824735]
- Binding partners, no direction known: Col1a1 [BioGRID, HINT, HPRD, SPIKE; PMID 2745554, 19542224, 7034958, 16189514]; Col2a1 [HPRD, SPIKE; PMID 2745554, 16189514]; Col3a1 [DIP, HINT, HPRD, InnateDB, Lit-BM-17, SPIKE; PMID 19011090, 2745554, 16189514]; Hspg2 [HPRD, SPIKE; PMID 2745554, 16713569]; Plg [HINT, HPRD, InnateDB; PMID 2745554, 7982919, 7514608]; [this gene product] [HINT, HPRD, NetPath; PMID 2745554, 3402455, 8119487, 9233787, 9501084, 15034927]; Tgfbr2 [InnateDB, NetPath; PMID 15034927]; Tgm2 [HPRD, SPIKE; PMID 7730416, 16189514]; Thbs1 [HPRD, InnateDB; PMID 2745554, 3402455]

Target: Sparc
Identifier: P07214
Protein name: SPARC